Malonyl-CoA biosynthesis in Altererythrobacter xiamenensis

Class: Lipid metabolism. Proteins placed by automatic annotation (unreviewed entries).

Sub-pathway: malonyl-CoA from acetyl-CoA
Step 1 of 1: biotin carboxylase (EC 6.3.4.14). Genes: SAMN06297468_2269 (A0A1Y6FMM5)
  N(6)-biotinyl-L-lysyl-[protein] + hydrogencarbonate + ATP = N(6)-carboxybiotinyl-L-lysyl-[protein] + ADP + phosphate + H(+) [RHEA:13501]
Step 1 of 1: acetyl-CoA carboxytransferase (EC 2.1.3.15). Genes: accD (SAMN06297468_0063, A0A1Y6E9C9), accA (SAMN06297468_2480, A0A1Y6FL58)
  N(6)-carboxybiotinyl-L-lysyl-[protein] + acetyl-CoA = N(6)-biotinyl-L-lysyl-[protein] + malonyl-CoA [RHEA:54728]
